Mycobactin biosynthesis in Rothia koreensis

Class: Siderophore biosynthesis. Proteins placed by automatic annotation (unreviewed entries).

Other members. Genes: GMA10_10370 (A0A7K1LK80)
